A KEGG organism pathway
Organism: Bactrocera oleae (olive fruit fly) (Eukaryotes > Animals > Insects > Diptera)
Projected from a reference pathway through KEGG orthologs, so not all of it need apply to this organism.

[Interactions and regulation (reference wiring, genes placed by orthology)]
  Smurf activates the complex of RpL40/RpS27A/106619212 [UBB_C] + Marf group (Marf, Miro, zda, Tom70) by ubiquitination.
  106625228 [MARCH5] activates the complex of RpL40/RpS27A/106619212 [UBB_C] + Marf group by ubiquitination.
  The complex of Tom40 + Tom70 + Tom20/106618780 [TOM20] + Tom7 activates 106616270 [SIAH1], ari-1 and Atg6.
  The complex of Tom40 + Tom70 + Tom20/106618780 [TOM20] + Tom7 activates park by phosphorylation.
  ari-1 activates the complex of RpL40/RpS27A/106619212 [UBB_C] + Marf group by ubiquitination.
  106616270 [SIAH1] activates the complex of RpL40/RpS27A/106619212 [UBB_C] + Marf group by ubiquitination.
  park activates the complex of RpL40/RpS27A/106619212 [UBB_C] + Marf group by ubiquitination.
  park inhibits Marf.
  Marf binds Opa1.
  HUWE1 activates the complex of RpL40/RpS27A/106619212 [UBB_C] + Marf group by ubiquitination.
  Mul1 activates the complex of RpL40/RpS27A/106619212 [UBB_C] + Marf group by ubiquitination.
  Usp8 activates park.
  Usp30 inhibits Marf group.
  CkIIalpha/CkIIbeta inhibits 106627154 [FUNDC1] by phosphorylation.
  106627154 [FUNDC1] binds Atg8a.
  Src64B inhibits 106627154 [FUNDC1] by phosphorylation.
  Pgam5 inhibits 106627154 [FUNDC1] by dephosphorylation.
  BNIP3 binds Atg8a.
  Ras85D/Ras64B indirectly activates sima.
  sima induces expression of BNIP3.
  eIF2alpha activates crc.
  crc induces expression of park.
  bsk activates Jra by phosphorylation.
  zda binds Atg8a.
  Mul1 binds Atg8a.
  106617010 [SAM50] binds Atg8a.
  Phb2 binds Atg8a.
  106617958 [MTX]/106621469 [MTX] binds Atg8a.
  Rabex-5 activates Rab5.
  The complex of Mon1 + Ccz1 activates Rab7.
  Fis1 activates Tbc1d15-17.
  Tbc1d15-17 activates Rab7.

[Genes]
  Tom7 (106618329): mitochondrial import receptor subunit TOM7 homolog [K17771]
  Tom40 (106627083): mitochondrial import receptor subunit TOM40 homolog 1 [K11518]
  Tom20 (106617969): mitochondrial import receptor subunit TOM20 homolog [K17770]
  106618780: mitochondrial import receptor subunit TOM20 homolog [K17770]
  Tom70 (106616753): mitochondrial import receptor subunit TOM70 [K17768]
  park (106619213): E3 ubiquitin-protein ligase parkin [K04556; EC 2.3.2.31]
  106625228: E3 ubiquitin-protein ligase MARCHF5 [K10660; EC 2.3.2.27]
  Smurf (106617551): E3 ubiquitin-protein ligase Smurf1 isoform X1 [K04678; EC 2.3.2.26]
  Mul1 (106627475): mitochondrial E3 ubiquitin protein ligase 1 [K15688; EC 2.3.2.27]
  HUWE1 (106622177): E3 ubiquitin-protein ligase HUWE1 isoform X1 [K10592; EC 2.3.2.26]
  106616270: E3 ubiquitin-protein ligase sina [K04506; EC 2.3.2.27]
  ari-1 (106624842): E3 ubiquitin-protein ligase ariadne-1 [K11968; EC 2.3.2.31]
  Marf (106615811): transmembrane GTPase Marf [K06030; EC 3.6.5.-]
  Miro (106616448): mitochondrial Rho GTPase isoform X1 [K07870; EC 3.6.5.-]
  RpL40 (106627607): ubiquitin-ribosomal protein eL40 fusion protein [K02927]
  RpS27A (106618581): ubiquitin-ribosomal protein eS31 fusion protein [K02977]
  106619212: polyubiquitin-C [K08770]
  IKKepsilon (106622227): serine/threonine-protein kinase TBK1 [K05410; EC 2.7.11.10]
  Atg8a (106619808): gamma-aminobutyric acid receptor-associated protein [K08341]
  Atg6 (106619606): beclin-1-like protein [K08334]
  Usp8 (106619226): ubiquitin carboxyl-terminal hydrolase 8 isoform X1 [K11839; EC 3.4.19.12]
  Usp30 (106619769): ubiquitin carboxyl-terminal hydrolase 30 homolog [K11851; EC 3.4.19.12]
  Pgam5 (106619685): serine/threonine-protein phosphatase Pgam5, mitochondrial isoform X1 [K15637; EC 3.1.3.16]
  CkIIalpha (106625766): casein kinase II subunit alpha [K03097; EC 2.7.11.1]
  CkIIbeta (106624059): casein kinase II subunit beta isoform X2 [K03115]
  Src64B (106626167): tyrosine-protein kinase Src64B [K05704; EC 2.7.10.2]
  106627154: FUN14 domain-containing protein 1 isoform X1 [K17986]
  BNIP3 (106614901): BCL2/adenovirus E1B 19 kDa protein-interacting protein 3 isoform X1 [K15464]
  zda (106621346): peptidyl-prolyl cis-trans isomerase FKBP8 [K09574; EC 5.2.1.8]
  106617010: SAM50-like protein CG7639 [K07277]
  Phb2 (106619371): prohibitin-2 isoform X1 [K17081]
  106617958: metaxin-2 isoform X1 [K17776]
  106621469: metaxin-1 homolog [K17776]
  eIF2alpha (106617452): eukaryotic translation initiation factor 2 subunit 1 [K03237]
  crc (106623439): activating transcription factor 3 [K04374]
  bsk (106614716): stress-activated protein kinase JNK [K04440; EC 2.7.11.24]
  Jra (106627234): transcription factor Jra [K04448]
  Ras85D (106618101): ras-like protein 1 [K07827]
  Ras64B (106624053): ras-like protein 2 [K07830]
  sima (106616256): uncharacterized protein sima isoform X2 [K08268]
  foxo (106618779): forkhead box protein O isoform X1 [K09408]
  Rabex-5 (106624720): rab5 GDP/GTP exchange factor isoform X2 [K20131]
  Rab5 (106624206): ras-related protein Rab5 [K07888]
  Mon1 (106622766): vacuolar fusion protein MON1 homolog [K20195]
  Ccz1 (106615510): vacuolar fusion protein CCZ1 homolog [K27045]
  Rab7 (106616137): ras-related protein Rab7 [K07897; EC 3.6.5.2]
  Tbc1d15-17 (106621789): TBC1 domain family member 15 isoform X1 [K20168]
  Fis1 (106617549): mitochondrial fission 1 protein isoform X1 [K17969]
  Atg9 (106622651): autophagy-related protein 9A isoform X1 [K17907]
  Opa1 (106617853): dynamin-like GTPase OPA1, mitochondrial isoform X1 [K17079; EC 3.6.5.5]
  TER94 (106627869): transitional endoplasmic reticulum ATPase TER94 [K13525]

The pathway described above: Mitophagy - animal - Bactrocera oleae (olive fruit fly)
KEGG pathway bod04137
Class: Cellular Processes > Transport and catabolism
